Organism: Rattus norvegicus (translated from human by orthology)
Evidence: text mining, prediction, high-throughput screens or automatic expansion of pathway diagrams; not curated as such by hand

Text-mined or predicted regulation:
1. Transcription factors without a cited paper, each regulates transcription of [this gene product]: A0A8I5ZMQ8, Esr1, Ets1, Hnf4a [PAZAR, DoRothEA confidence D]; A0A8I6AE94, A6HRJ3, A6IHA5, Bcl11a, Klf1, Maz, Mbd2, Mynn, Neurod1, Zeb1 [ReMap, DoRothEA confidence D]; A6KC47 [PAZAR, ReMap, DoRothEA confidence B]; Egr1 [HOCOMOCO, JASPAR, PAZAR, ReMap, DoRothEA confidence B]; F7EYG9 [ARACNe-GTEx, ReMap, DoRothEA confidence C]; Tfap2c [HOCOMOCO, JASPAR, PAZAR, DoRothEA confidence C]

Target: Ehbp1l1
Identifier: A0A8I5ZY32